# Rsa1.0_03660.1_g00004.1 targets (part 2 of 2)

Organism: Raphanus sativus
Source: PlantRegMap
Method: promoter motif matches that lie in conserved elements or pass the FunTFBS conservation filter

Targets with a motif in a conserved element, continued:
Rsa1.0_00383.1_g00013.1, Rsa1.0_00383.1_g00019.1, Rsa1.0_00383.1_g00036.1, Rsa1.0_00384.1_g00018.1, Rsa1.0_00385.1_g00004.1, Rsa1.0_00386.1_g00022.1, Rsa1.0_00387.1_g00002.1, Rsa1.0_00387.1_g00004.1, Rsa1.0_00387.1_g00019.1, Rsa1.0_00389.1_g00006.1, Rsa1.0_00389.1_g00016.1, Rsa1.0_00389.1_g00018.1, Rsa1.0_00390.1_g00011.1, Rsa1.0_00394.1_g00018.1, Rsa1.0_00394.1_g00025.1, Rsa1.0_00396.1_g00007.1, Rsa1.0_00397.1_g00008.1, Rsa1.0_00401.1_g00003.1, Rsa1.0_00402.1_g00004.1, Rsa1.0_00404.1_g00003.1, Rsa1.0_00407.1_g00002.1, Rsa1.0_00409.1_g00019.1, Rsa1.0_00413.1_g00013.1, Rsa1.0_00414.1_g00025.1, Rsa1.0_00415.1_g00012.1,
Rsa1.0_00416.1_g00011.1, Rsa1.0_00417.1_g00015.1, Rsa1.0_00418.1_g00018.1, Rsa1.0_00419.1_g00011.1, Rsa1.0_00419.1_g00012.1, Rsa1.0_00421.1_g00014.1, Rsa1.0_00422.1_g00008.1, Rsa1.0_00424.1_g00011.1, Rsa1.0_00426.1_g00014.1, Rsa1.0_00427.1_g00004.1, Rsa1.0_00427.1_g00009.1, Rsa1.0_00427.1_g00012.1, Rsa1.0_00428.1_g00005.1, Rsa1.0_00433.1_g00003.1, Rsa1.0_00434.1_g00001.1, Rsa1.0_00434.1_g00002.1, Rsa1.0_00435.1_g00014.1, Rsa1.0_00436.1_g00001.1, Rsa1.0_00437.1_g00003.1, Rsa1.0_00437.1_g00007.1, Rsa1.0_00439.1_g00007.1, Rsa1.0_00439.1_g00016.1, Rsa1.0_00440.1_g00004.1, Rsa1.0_00448.1_g00007.1, Rsa1.0_00448.1_g00013.1,
Rsa1.0_00451.1_g00020.1, Rsa1.0_00451.1_g00031.1, Rsa1.0_00454.1_g00005.1, Rsa1.0_00457.1_g00008.1, Rsa1.0_00457.1_g00032.1, Rsa1.0_00457.1_g00037.1, Rsa1.0_00458.1_g00008.1, Rsa1.0_00458.1_g00012.1, Rsa1.0_00464.1_g00012.1, Rsa1.0_00466.1_g00011.1, Rsa1.0_00468.1_g00001.1, Rsa1.0_00474.1_g00005.1, Rsa1.0_00476.1_g00024.1, Rsa1.0_00481.1_g00009.1, Rsa1.0_00482.1_g00003.1, Rsa1.0_00482.1_g00007.1, Rsa1.0_00482.1_g00009.1, Rsa1.0_00482.1_g00012.1, Rsa1.0_00483.1_g00009.1, Rsa1.0_00484.1_g00017.1, Rsa1.0_00485.1_g00012.1, Rsa1.0_00497.1_g00012.1, Rsa1.0_00497.1_g00020.1, Rsa1.0_00503.1_g00023.1, Rsa1.0_00505.1_g00010.1,
Rsa1.0_00505.1_g00017.1, Rsa1.0_00506.1_g00003.1, Rsa1.0_00507.1_g00008.1, Rsa1.0_00507.1_g00009.1, Rsa1.0_00509.1_g00001.1, Rsa1.0_00509.1_g00008.1, Rsa1.0_00512.1_g00005.1, Rsa1.0_00512.1_g00006.1, Rsa1.0_00513.1_g00015.1, Rsa1.0_00514.1_g00004.1, Rsa1.0_00518.1_g00014.1, Rsa1.0_00519.1_g00007.1, Rsa1.0_00522.1_g00019.1, Rsa1.0_00524.1_g00009.1, Rsa1.0_00524.1_g00022.1, Rsa1.0_00524.1_g00024.1, Rsa1.0_00525.1_g00002.1, Rsa1.0_00525.1_g00005.1, Rsa1.0_00525.1_g00012.1, Rsa1.0_00526.1_g00011.1, Rsa1.0_00530.1_g00003.1, Rsa1.0_00538.1_g00001.1, Rsa1.0_00538.1_g00017.1, Rsa1.0_00541.1_g00006.1, Rsa1.0_00542.1_g00006.1,
Rsa1.0_00542.1_g00007.1, Rsa1.0_00543.1_g00013.1, Rsa1.0_00543.1_g00014.1, Rsa1.0_00544.1_g00007.1, Rsa1.0_00545.1_g00009.1, Rsa1.0_00545.1_g00010.1, Rsa1.0_00546.1_g00002.1, Rsa1.0_00546.1_g00003.1, Rsa1.0_00546.1_g00020.1, Rsa1.0_00546.1_g00022.1, Rsa1.0_00550.1_g00011.1, Rsa1.0_00550.1_g00013.1, Rsa1.0_00551.1_g00006.1, Rsa1.0_00551.1_g00007.1, Rsa1.0_00552.1_g00001.1, Rsa1.0_00553.1_g00005.1, Rsa1.0_00554.1_g00003.1, Rsa1.0_00556.1_g00012.1, Rsa1.0_00556.1_g00013.1, Rsa1.0_00556.1_g00027.1, Rsa1.0_00566.1_g00006.1, Rsa1.0_00568.1_g00005.1, Rsa1.0_00570.1_g00002.1, Rsa1.0_00571.1_g00029.1, Rsa1.0_00575.1_g00011.1,
Rsa1.0_00576.1_g00001.1, Rsa1.0_00576.1_g00007.1, Rsa1.0_00576.1_g00013.1, Rsa1.0_00577.1_g00024.1, Rsa1.0_00577.1_g00025.1, Rsa1.0_00580.1_g00017.1, Rsa1.0_00582.1_g00003.1, Rsa1.0_00582.1_g00017.1, Rsa1.0_00583.1_g00007.1, Rsa1.0_00591.1_g00004.1, Rsa1.0_00594.1_g00004.1, Rsa1.0_00596.1_g00007.1, Rsa1.0_00596.1_g00017.1, Rsa1.0_00601.1_g00009.1, Rsa1.0_00604.1_g00009.1, Rsa1.0_00611.1_g00005.1, Rsa1.0_00617.1_g00010.1, Rsa1.0_00618.1_g00008.1, Rsa1.0_00620.1_g00002.1, Rsa1.0_00623.1_g00018.1, Rsa1.0_00628.1_g00025.1, Rsa1.0_00630.1_g00010.1, Rsa1.0_00632.1_g00023.1, Rsa1.0_00632.1_g00025.1, Rsa1.0_00632.1_g00026.1,
Rsa1.0_00633.1_g00010.1, Rsa1.0_00633.1_g00011.1, Rsa1.0_00635.1_g00003.1, Rsa1.0_00635.1_g00004.1, Rsa1.0_00641.1_g00007.1, Rsa1.0_00642.1_g00006.1, Rsa1.0_00642.1_g00023.1, Rsa1.0_00645.1_g00013.1, Rsa1.0_00645.1_g00014.1, Rsa1.0_00646.1_g00004.1, Rsa1.0_00646.1_g00005.1, Rsa1.0_00653.1_g00011.1, Rsa1.0_00655.1_g00015.1, Rsa1.0_00656.1_g00012.1, Rsa1.0_00657.1_g00012.1, Rsa1.0_00657.1_g00013.1, Rsa1.0_00658.1_g00004.1, Rsa1.0_00663.1_g00005.1, Rsa1.0_00663.1_g00010.1, Rsa1.0_00673.1_g00012.1, Rsa1.0_00675.1_g00010.1, Rsa1.0_00675.1_g00012.1, Rsa1.0_00676.1_g00006.1, Rsa1.0_00677.1_g00009.1, Rsa1.0_00681.1_g00009.1,
Rsa1.0_00687.1_g00008.1, Rsa1.0_00688.1_g00009.1, Rsa1.0_00688.1_g00013.1, Rsa1.0_00690.1_g00006.1, Rsa1.0_00694.1_g00013.1, Rsa1.0_00694.1_g00014.1, Rsa1.0_00697.1_g00005.1, Rsa1.0_00697.1_g00006.1, Rsa1.0_00699.1_g00001.1, Rsa1.0_00699.1_g00003.1, Rsa1.0_00703.1_g00003.1, Rsa1.0_00706.1_g00019.1, Rsa1.0_00706.1_g00020.1, Rsa1.0_00707.1_g00015.1, Rsa1.0_00707.1_g00025.1, Rsa1.0_00707.1_g00027.1, Rsa1.0_00708.1_g00003.1, Rsa1.0_00708.1_g00004.1, Rsa1.0_00711.1_g00013.1, Rsa1.0_00726.1_g00003.1, Rsa1.0_00727.1_g00006.1, Rsa1.0_00732.1_g00014.1, Rsa1.0_00734.1_g00007.1, Rsa1.0_00734.1_g00010.1, Rsa1.0_00734.1_g00013.1,
Rsa1.0_00737.1_g00001.1, Rsa1.0_00739.1_g00002.1, Rsa1.0_00758.1_g00005.1, Rsa1.0_00762.1_g00008.1, Rsa1.0_00767.1_g00011.1, Rsa1.0_00772.1_g00008.1, Rsa1.0_00773.1_g00003.1, Rsa1.0_00773.1_g00004.1, Rsa1.0_00776.1_g00003.1, Rsa1.0_00777.1_g00006.1, Rsa1.0_00778.1_g00011.1, Rsa1.0_00778.1_g00012.1, Rsa1.0_00782.1_g00014.1, Rsa1.0_00793.1_g00009.1, Rsa1.0_00793.1_g00013.1, Rsa1.0_00796.1_g00009.1, Rsa1.0_00796.1_g00013.1, Rsa1.0_00798.1_g00009.1, Rsa1.0_00806.1_g00004.1, Rsa1.0_00811.1_g00004.1, Rsa1.0_00816.1_g00037.1, Rsa1.0_00817.1_g00006.1, Rsa1.0_00818.1_g00010.1, Rsa1.0_00821.1_g00002.1, Rsa1.0_00821.1_g00003.1,
Rsa1.0_00822.1_g00010.1, Rsa1.0_00826.1_g00014.1, Rsa1.0_00826.1_g00015.1, Rsa1.0_00829.1_g00019.1, Rsa1.0_00833.1_g00001.1, Rsa1.0_00837.1_g00002.1, Rsa1.0_00838.1_g00008.1, Rsa1.0_00841.1_g00011.1, Rsa1.0_00842.1_g00007.1, Rsa1.0_00851.1_g00010.1, Rsa1.0_00853.1_g00001.1, Rsa1.0_00856.1_g00003.1, Rsa1.0_00866.1_g00002.1, Rsa1.0_00866.1_g00007.1, Rsa1.0_00867.1_g00009.1, Rsa1.0_00869.1_g00009.1, Rsa1.0_00869.1_g00010.1, Rsa1.0_00873.1_g00003.1, Rsa1.0_00877.1_g00005.1, Rsa1.0_00881.1_g00003.1, Rsa1.0_00883.1_g00015.1, Rsa1.0_00890.1_g00018.1, Rsa1.0_00896.1_g00001.1, Rsa1.0_00896.1_g00007.1, Rsa1.0_00898.1_g00003.1,
Rsa1.0_00907.1_g00001.1, Rsa1.0_00910.1_g00008.1, Rsa1.0_00911.1_g00004.1, Rsa1.0_00914.1_g00012.1, Rsa1.0_00915.1_g00006.1, Rsa1.0_00915.1_g00007.1, Rsa1.0_00915.1_g00011.1, Rsa1.0_00916.1_g00006.1, Rsa1.0_00917.1_g00006.1, Rsa1.0_00920.1_g00012.1, Rsa1.0_00920.1_g00017.1, Rsa1.0_00923.1_g00019.1, Rsa1.0_00925.1_g00007.1, Rsa1.0_00925.1_g00012.1, Rsa1.0_00926.1_g00017.1, Rsa1.0_00926.1_g00025.1, Rsa1.0_00930.1_g00004.1, Rsa1.0_00931.1_g00004.1, Rsa1.0_00933.1_g00004.1, Rsa1.0_00937.1_g00001.1, Rsa1.0_00940.1_g00002.1, Rsa1.0_00947.1_g00003.1, Rsa1.0_00947.1_g00009.1, Rsa1.0_00948.1_g00005.1, Rsa1.0_00948.1_g00007.1,
Rsa1.0_00949.1_g00009.1, Rsa1.0_00952.1_g00001.1, Rsa1.0_00955.1_g00006.1, Rsa1.0_00959.1_g00014.1, Rsa1.0_00960.1_g00003.1, Rsa1.0_00961.1_g00006.1, Rsa1.0_00964.1_g00016.1, Rsa1.0_00978.1_g00005.1, Rsa1.0_00980.1_g00003.1, Rsa1.0_00985.1_g00009.1, Rsa1.0_00985.1_g00010.1, Rsa1.0_00990.1_g00011.1, Rsa1.0_00990.1_g00012.1, Rsa1.0_01001.1_g00003.1, Rsa1.0_01001.1_g00004.1, Rsa1.0_01007.1_g00008.1, Rsa1.0_01008.1_g00002.1, Rsa1.0_01008.1_g00003.1, Rsa1.0_01016.1_g00009.1, Rsa1.0_01016.1_g00013.1, Rsa1.0_01016.1_g00016.1, Rsa1.0_01017.1_g00005.1, Rsa1.0_01018.1_g00005.1, Rsa1.0_01023.1_g00004.1, Rsa1.0_01023.1_g00008.1,
Rsa1.0_01023.1_g00009.1, Rsa1.0_01023.1_g00014.1, Rsa1.0_01034.1_g00011.1, Rsa1.0_01039.1_g00011.1, Rsa1.0_01041.1_g00005.1, Rsa1.0_01043.1_g00013.1, Rsa1.0_01044.1_g00002.1, Rsa1.0_01046.1_g00004.1, Rsa1.0_01046.1_g00005.1, Rsa1.0_01047.1_g00007.1, Rsa1.0_01053.1_g00003.1, Rsa1.0_01054.1_g00008.1, Rsa1.0_01061.1_g00009.1, Rsa1.0_01070.1_g00006.1, Rsa1.0_01071.1_g00001.1, Rsa1.0_01072.1_g00008.1, Rsa1.0_01075.1_g00005.1, Rsa1.0_01076.1_g00009.1, Rsa1.0_01077.1_g00012.1, Rsa1.0_01077.1_g00013.1, Rsa1.0_01077.1_g00015.1, Rsa1.0_01081.1_g00003.1, Rsa1.0_01086.1_g00001.1, Rsa1.0_01088.1_g00007.1, Rsa1.0_01092.1_g00013.1,
Rsa1.0_01094.1_g00001.1, Rsa1.0_01100.1_g00001.1, Rsa1.0_01100.1_g00002.1, Rsa1.0_01112.1_g00002.1, Rsa1.0_01113.1_g00001.1, Rsa1.0_01118.1_g00003.1, Rsa1.0_01119.1_g00002.1, Rsa1.0_01125.1_g00006.1, Rsa1.0_01126.1_g00005.1, Rsa1.0_01126.1_g00013.1, Rsa1.0_01128.1_g00008.1, Rsa1.0_01130.1_g00004.1, Rsa1.0_01133.1_g00001.1, Rsa1.0_01136.1_g00003.1, Rsa1.0_01137.1_g00007.1, Rsa1.0_01140.1_g00008.1, Rsa1.0_01146.1_g00007.1, Rsa1.0_01147.1_g00001.1, Rsa1.0_01156.1_g00004.1, Rsa1.0_01157.1_g00008.1, Rsa1.0_01166.1_g00005.1, Rsa1.0_01172.1_g00007.1, Rsa1.0_01172.1_g00008.1, Rsa1.0_01173.1_g00007.1, Rsa1.0_01182.1_g00002.1,
Rsa1.0_01182.1_g00013.1, Rsa1.0_01182.1_g00014.1, Rsa1.0_01183.1_g00005.1, Rsa1.0_01186.1_g00004.1, Rsa1.0_01191.1_g00003.1, Rsa1.0_01191.1_g00007.1, Rsa1.0_01192.1_g00004.1, Rsa1.0_01194.1_g00007.1, Rsa1.0_01197.1_g00007.1, Rsa1.0_01206.1_g00005.1, Rsa1.0_01207.1_g00005.1, Rsa1.0_01211.1_g00005.1, Rsa1.0_01217.1_g00007.1, Rsa1.0_01220.1_g00016.1, Rsa1.0_01220.1_g00017.1, Rsa1.0_01233.1_g00003.1, Rsa1.0_01234.1_g00008.1, Rsa1.0_01234.1_g00009.1, Rsa1.0_01236.1_g00004.1, Rsa1.0_01236.1_g00010.1, Rsa1.0_01237.1_g00005.1, Rsa1.0_01244.1_g00005.1, Rsa1.0_01281.1_g00003.1, Rsa1.0_01292.1_g00009.1, Rsa1.0_01295.1_g00010.1,
Rsa1.0_01296.1_g00011.1, Rsa1.0_01313.1_g00001.1, Rsa1.0_01313.1_g00002.1, Rsa1.0_01323.1_g00005.1, Rsa1.0_01328.1_g00002.1, Rsa1.0_01336.1_g00007.1, Rsa1.0_01336.1_g00009.1, Rsa1.0_01338.1_g00004.1, Rsa1.0_01351.1_g00003.1, Rsa1.0_01352.1_g00006.1, Rsa1.0_01352.1_g00008.1, Rsa1.0_01355.1_g00008.1, Rsa1.0_01355.1_g00013.1, Rsa1.0_01360.1_g00010.1, Rsa1.0_01369.1_g00002.1, Rsa1.0_01380.1_g00005.1, Rsa1.0_01388.1_g00004.1, Rsa1.0_01390.1_g00001.1, Rsa1.0_01390.1_g00004.1, Rsa1.0_01396.1_g00003.1, Rsa1.0_01397.1_g00014.1, Rsa1.0_01409.1_g00003.1, Rsa1.0_01410.1_g00008.1, Rsa1.0_01411.1_g00004.1, Rsa1.0_01411.1_g00005.1,
Rsa1.0_01419.1_g00007.1, Rsa1.0_01422.1_g00004.1, Rsa1.0_01424.1_g00004.1, Rsa1.0_01425.1_g00004.1, Rsa1.0_01433.1_g00009.1, Rsa1.0_01434.1_g00007.1, Rsa1.0_01434.1_g00012.1, Rsa1.0_01438.1_g00001.1, Rsa1.0_01439.1_g00001.1, Rsa1.0_01439.1_g00005.1, Rsa1.0_01440.1_g00009.1, Rsa1.0_01440.1_g00011.1, Rsa1.0_01441.1_g00005.1, Rsa1.0_01449.1_g00007.1, Rsa1.0_01452.1_g00007.1, Rsa1.0_01453.1_g00006.1, Rsa1.0_01453.1_g00008.1, Rsa1.0_01461.1_g00005.1, Rsa1.0_01462.1_g00006.1, Rsa1.0_01462.1_g00007.1, Rsa1.0_01463.1_g00003.1, Rsa1.0_01466.1_g00002.1, Rsa1.0_01466.1_g00010.1, Rsa1.0_01469.1_g00004.1, Rsa1.0_01469.1_g00006.1,
Rsa1.0_01469.1_g00010.1, Rsa1.0_01472.1_g00002.1, Rsa1.0_01472.1_g00003.1, Rsa1.0_01478.1_g00001.1, Rsa1.0_01478.1_g00002.1, Rsa1.0_01484.1_g00009.1, Rsa1.0_01485.1_g00008.1, Rsa1.0_01488.1_g00009.1, Rsa1.0_01489.1_g00011.1, Rsa1.0_01492.1_g00008.1, Rsa1.0_01500.1_g00002.1, Rsa1.0_01504.1_g00009.1, Rsa1.0_01509.1_g00001.1, Rsa1.0_01512.1_g00007.1, Rsa1.0_01519.1_g00009.1, Rsa1.0_01521.1_g00015.1, Rsa1.0_01521.1_g00016.1, Rsa1.0_01527.1_g00003.1, Rsa1.0_01536.1_g00007.1, Rsa1.0_01541.1_g00008.1, Rsa1.0_01555.1_g00002.1, Rsa1.0_01559.1_g00010.1, Rsa1.0_01559.1_g00011.1, Rsa1.0_01565.1_g00001.1, Rsa1.0_01568.1_g00002.1,
Rsa1.0_01573.1_g00001.1, Rsa1.0_01573.1_g00002.1, Rsa1.0_01579.1_g00005.1, Rsa1.0_01581.1_g00002.1, Rsa1.0_01581.1_g00011.1, Rsa1.0_01583.1_g00003.1, Rsa1.0_01587.1_g00005.1, Rsa1.0_01587.1_g00006.1, Rsa1.0_01588.1_g00003.1, Rsa1.0_01588.1_g00009.1, Rsa1.0_01591.1_g00015.1, Rsa1.0_01595.1_g00003.1, Rsa1.0_01602.1_g00006.1, Rsa1.0_01603.1_g00004.1, Rsa1.0_01606.1_g00003.1, Rsa1.0_01616.1_g00005.1, Rsa1.0_01626.1_g00005.1, Rsa1.0_01634.1_g00012.1, Rsa1.0_01641.1_g00011.1, Rsa1.0_01651.1_g00005.1, Rsa1.0_01651.1_g00007.1, Rsa1.0_01656.1_g00005.1, Rsa1.0_01661.1_g00004.1, Rsa1.0_01662.1_g00007.1, Rsa1.0_01670.1_g00005.1,
Rsa1.0_01677.1_g00001.1, Rsa1.0_01679.1_g00003.1, Rsa1.0_01682.1_g00009.1, Rsa1.0_01691.1_g00002.1, Rsa1.0_01692.1_g00004.1, Rsa1.0_01693.1_g00002.1, Rsa1.0_01696.1_g00016.1, Rsa1.0_01696.1_g00019.1, Rsa1.0_01701.1_g00004.1, Rsa1.0_01701.1_g00007.1, Rsa1.0_01701.1_g00009.1, Rsa1.0_01701.1_g00015.1, Rsa1.0_01704.1_g00002.1, Rsa1.0_01706.1_g00002.1, Rsa1.0_01707.1_g00002.1, Rsa1.0_01707.1_g00003.1, Rsa1.0_01709.1_g00005.1, Rsa1.0_01719.1_g00002.1, Rsa1.0_01719.1_g00003.1, Rsa1.0_01719.1_g00004.1, Rsa1.0_01729.1_g00014.1, Rsa1.0_01731.1_g00006.1, Rsa1.0_01735.1_g00002.1, Rsa1.0_01749.1_g00002.1, Rsa1.0_01749.1_g00003.1,
Rsa1.0_01749.1_g00006.1, Rsa1.0_01763.1_g00001.1, Rsa1.0_01763.1_g00005.1, Rsa1.0_01786.1_g00015.1, Rsa1.0_01789.1_g00003.1, Rsa1.0_01791.1_g00005.1, Rsa1.0_01798.1_g00004.1, Rsa1.0_01800.1_g00001.1, Rsa1.0_01806.1_g00004.1, Rsa1.0_01806.1_g00007.1, Rsa1.0_01806.1_g00008.1, Rsa1.0_01829.1_g00005.1, Rsa1.0_01836.1_g00005.1, Rsa1.0_01838.1_g00007.1, Rsa1.0_01844.1_g00003.1, Rsa1.0_01844.1_g00004.1, Rsa1.0_01865.1_g00006.1, Rsa1.0_01865.1_g00008.1, Rsa1.0_01867.1_g00005.1, Rsa1.0_01876.1_g00004.1, Rsa1.0_01883.1_g00008.1, Rsa1.0_01889.1_g00005.1, Rsa1.0_01895.1_g00004.1, Rsa1.0_01899.1_g00006.1, Rsa1.0_01907.1_g00004.1,
Rsa1.0_01908.1_g00005.1, Rsa1.0_01922.1_g00002.1, Rsa1.0_01925.1_g00003.1, Rsa1.0_01925.1_g00005.1, Rsa1.0_01926.1_g00003.1, Rsa1.0_01926.1_g00004.1, Rsa1.0_01933.1_g00001.1, Rsa1.0_01936.1_g00007.1, Rsa1.0_01945.1_g00004.1, Rsa1.0_01949.1_g00001.1, Rsa1.0_01958.1_g00011.1, Rsa1.0_01960.1_g00003.1, Rsa1.0_01960.1_g00004.1, Rsa1.0_01964.1_g00001.1, Rsa1.0_01965.1_g00007.1, Rsa1.0_01966.1_g00008.1, Rsa1.0_01966.1_g00009.1, Rsa1.0_01968.1_g00002.1, Rsa1.0_01973.1_g00006.1, Rsa1.0_01976.1_g00008.1, Rsa1.0_01979.1_g00008.1, Rsa1.0_01986.1_g00006.1, Rsa1.0_01987.1_g00007.1, Rsa1.0_01988.1_g00001.1, Rsa1.0_01992.1_g00004.1,
Rsa1.0_01992.1_g00005.1, Rsa1.0_01993.1_g00002.1, Rsa1.0_01994.1_g00007.1, Rsa1.0_01997.1_g00013.1, Rsa1.0_01998.1_g00004.1, Rsa1.0_02000.1_g00004.1, Rsa1.0_02000.1_g00005.1, Rsa1.0_02008.1_g00008.1, Rsa1.0_02018.1_g00001.1, Rsa1.0_02020.1_g00024.1, Rsa1.0_02027.1_g00003.1, Rsa1.0_02028.1_g00007.1, Rsa1.0_02030.1_g00010.1, Rsa1.0_02034.1_g00009.1, Rsa1.0_02039.1_g00004.1, Rsa1.0_02043.1_g00009.1, Rsa1.0_02043.1_g00012.1, Rsa1.0_02053.1_g00007.1, Rsa1.0_02068.1_g00011.1, Rsa1.0_02070.1_g00008.1, Rsa1.0_02079.1_g00007.1, Rsa1.0_02085.1_g00002.1, Rsa1.0_02086.1_g00002.1, Rsa1.0_02099.1_g00003.1, Rsa1.0_02101.1_g00005.1,
Rsa1.0_02110.1_g00003.1, Rsa1.0_02116.1_g00003.1, Rsa1.0_02128.1_g00007.1, Rsa1.0_02136.1_g00001.1, Rsa1.0_02143.1_g00004.1, Rsa1.0_02144.1_g00001.1, Rsa1.0_02148.1_g00005.1, Rsa1.0_02157.1_g00012.1, Rsa1.0_02161.1_g00008.1, Rsa1.0_02168.1_g00001.1, Rsa1.0_02170.1_g00008.1, Rsa1.0_02179.1_g00001.1, Rsa1.0_02185.1_g00003.1, Rsa1.0_02196.1_g00005.1, Rsa1.0_02199.1_g00004.1, Rsa1.0_02204.1_g00002.1, Rsa1.0_02209.1_g00005.1, Rsa1.0_02212.1_g00009.1, Rsa1.0_02212.1_g00010.1, Rsa1.0_02213.1_g00004.1, Rsa1.0_02219.1_g00001.1, Rsa1.0_02220.1_g00004.1, Rsa1.0_02220.1_g00008.1, Rsa1.0_02222.1_g00003.1, Rsa1.0_02224.1_g00002.1,
Rsa1.0_02228.1_g00009.1, Rsa1.0_02244.1_g00001.1, Rsa1.0_02259.1_g00006.1, Rsa1.0_02266.1_g00008.1, Rsa1.0_02267.1_g00004.1, Rsa1.0_02272.1_g00004.1, Rsa1.0_02287.1_g00001.1, Rsa1.0_02289.1_g00004.1, Rsa1.0_02291.1_g00003.1, Rsa1.0_02295.1_g00005.1, Rsa1.0_02303.1_g00005.1, Rsa1.0_02313.1_g00001.1, Rsa1.0_02314.1_g00004.1, Rsa1.0_02314.1_g00005.1, Rsa1.0_02316.1_g00002.1, Rsa1.0_02316.1_g00003.1, Rsa1.0_02319.1_g00006.1, Rsa1.0_02320.1_g00002.1, Rsa1.0_02331.1_g00004.1, Rsa1.0_02336.1_g00003.1, Rsa1.0_02341.1_g00003.1, Rsa1.0_02343.1_g00001.1, Rsa1.0_02346.1_g00004.1, Rsa1.0_02346.1_g00005.1, Rsa1.0_02350.1_g00004.1,
Rsa1.0_02355.1_g00004.1, Rsa1.0_02365.1_g00004.1, Rsa1.0_02365.1_g00005.1, Rsa1.0_02379.1_g00005.1, Rsa1.0_02379.1_g00007.1, Rsa1.0_02389.1_g00006.1, Rsa1.0_02409.1_g00007.1, Rsa1.0_02414.1_g00001.1, Rsa1.0_02422.1_g00007.1, Rsa1.0_02423.1_g00002.1, Rsa1.0_02431.1_g00002.1, Rsa1.0_02431.1_g00006.1, Rsa1.0_02435.1_g00003.1, Rsa1.0_02454.1_g00004.1, Rsa1.0_02467.1_g00005.1, Rsa1.0_02470.1_g00001.1, Rsa1.0_02477.1_g00003.1, Rsa1.0_02488.1_g00006.1, Rsa1.0_02505.1_g00006.1, Rsa1.0_02505.1_g00007.1, Rsa1.0_02506.1_g00002.1, Rsa1.0_02506.1_g00006.1, Rsa1.0_02516.1_g00001.1, Rsa1.0_02527.1_g00003.1, Rsa1.0_02536.1_g00003.1,
Rsa1.0_02561.1_g00006.1, Rsa1.0_02582.1_g00001.1, Rsa1.0_02584.1_g00004.1, Rsa1.0_02588.1_g00008.1, Rsa1.0_02588.1_g00009.1, Rsa1.0_02589.1_g00007.1, Rsa1.0_02589.1_g00008.1, Rsa1.0_02591.1_g00002.1, Rsa1.0_02598.1_g00001.1, Rsa1.0_02601.1_g00005.1, Rsa1.0_02605.1_g00009.1, Rsa1.0_02622.1_g00003.1, Rsa1.0_02628.1_g00001.1, Rsa1.0_02643.1_g00001.1, Rsa1.0_02647.1_g00007.1, Rsa1.0_02648.1_g00004.1, Rsa1.0_02652.1_g00001.1, Rsa1.0_02663.1_g00007.1, Rsa1.0_02666.1_g00005.1, Rsa1.0_02672.1_g00003.1, Rsa1.0_02672.1_g00005.1, Rsa1.0_02673.1_g00007.1, Rsa1.0_02684.1_g00001.1, Rsa1.0_02684.1_g00005.1, Rsa1.0_02692.1_g00005.1,
Rsa1.0_02696.1_g00002.1, Rsa1.0_02700.1_g00002.1, Rsa1.0_02700.1_g00003.1, Rsa1.0_02711.1_g00006.1, Rsa1.0_02715.1_g00007.1, Rsa1.0_02730.1_g00001.1, Rsa1.0_02774.1_g00005.1, Rsa1.0_02777.1_g00005.1, Rsa1.0_02783.1_g00002.1, Rsa1.0_02786.1_g00004.1, Rsa1.0_02798.1_g00002.1, Rsa1.0_02803.1_g00007.1, Rsa1.0_02820.1_g00001.1, Rsa1.0_02821.1_g00001.1, Rsa1.0_02823.1_g00001.1, Rsa1.0_02840.1_g00002.1, Rsa1.0_02851.1_g00004.1, Rsa1.0_02851.1_g00005.1, Rsa1.0_02852.1_g00001.1, Rsa1.0_02852.1_g00004.1, Rsa1.0_02869.1_g00004.1, Rsa1.0_02878.1_g00003.1, Rsa1.0_02884.1_g00005.1, Rsa1.0_02893.1_g00004.1, Rsa1.0_02896.1_g00004.1,
Rsa1.0_02896.1_g00005.1, Rsa1.0_02910.1_g00005.1, Rsa1.0_02911.1_g00007.1, Rsa1.0_02913.1_g00004.1, Rsa1.0_02922.1_g00001.1, Rsa1.0_02922.1_g00010.1, Rsa1.0_02930.1_g00007.1, Rsa1.0_02937.1_g00007.1, Rsa1.0_02955.1_g00005.1, Rsa1.0_02975.1_g00005.1, Rsa1.0_02991.1_g00004.1, Rsa1.0_03007.1_g00005.1, Rsa1.0_03019.1_g00003.1, Rsa1.0_03022.1_g00002.1, Rsa1.0_03028.1_g00002.1, Rsa1.0_03037.1_g00005.1, Rsa1.0_03037.1_g00006.1, Rsa1.0_03042.1_g00004.1, Rsa1.0_03053.1_g00005.1, Rsa1.0_03125.1_g00007.1, Rsa1.0_03127.1_g00004.1, Rsa1.0_03128.1_g00001.1, Rsa1.0_03138.1_g00004.1, Rsa1.0_03155.1_g00002.1, Rsa1.0_03158.1_g00003.1,
Rsa1.0_03169.1_g00003.1, Rsa1.0_03190.1_g00004.1, Rsa1.0_03191.1_g00003.1, Rsa1.0_03191.1_g00007.1, Rsa1.0_03193.1_g00001.1, Rsa1.0_03203.1_g00003.1, Rsa1.0_03223.1_g00004.1, Rsa1.0_03225.1_g00003.1, Rsa1.0_03225.1_g00004.1, Rsa1.0_03243.1_g00003.1, Rsa1.0_03249.1_g00007.1, Rsa1.0_03261.1_g00003.1, Rsa1.0_03271.1_g00003.1, Rsa1.0_03279.1_g00004.1, Rsa1.0_03280.1_g00001.1, Rsa1.0_03280.1_g00005.1, Rsa1.0_03295.1_g00002.1, Rsa1.0_03295.1_g00003.1, Rsa1.0_03315.1_g00002.1, Rsa1.0_03319.1_g00002.1, Rsa1.0_03350.1_g00003.1, Rsa1.0_03353.1_g00003.1, Rsa1.0_03368.1_g00004.1, Rsa1.0_03378.1_g00005.1, Rsa1.0_03396.1_g00003.1,
Rsa1.0_03413.1_g00002.1, Rsa1.0_03448.1_g00006.1, Rsa1.0_03477.1_g00003.1, Rsa1.0_03482.1_g00003.1, Rsa1.0_03487.1_g00006.1, Rsa1.0_03490.1_g00001.1, Rsa1.0_03494.1_g00001.1, Rsa1.0_03498.1_g00006.1, Rsa1.0_03521.1_g00008.1, Rsa1.0_03521.1_g00009.1, Rsa1.0_03524.1_g00004.1, Rsa1.0_03547.1_g00005.1, Rsa1.0_03561.1_g00002.1, Rsa1.0_03569.1_g00002.1, Rsa1.0_03605.1_g00003.1, Rsa1.0_03606.1_g00002.1, Rsa1.0_03631.1_g00005.1, Rsa1.0_03632.1_g00002.1, Rsa1.0_03634.1_g00009.1, Rsa1.0_03664.1_g00003.1, Rsa1.0_03664.1_g00004.1, Rsa1.0_03664.1_g00007.1, Rsa1.0_03686.1_g00003.1, Rsa1.0_03693.1_g00003.1, Rsa1.0_03714.1_g00004.1,
Rsa1.0_03724.1_g00002.1, Rsa1.0_03724.1_g00003.1, Rsa1.0_03774.1_g00005.1, Rsa1.0_03780.1_g00001.1, Rsa1.0_03786.1_g00003.1, Rsa1.0_03834.1_g00004.1, Rsa1.0_03835.1_g00002.1, Rsa1.0_03860.1_g00004.1, Rsa1.0_03862.1_g00001.1, Rsa1.0_03890.1_g00007.1, Rsa1.0_03894.1_g00004.1, Rsa1.0_03904.1_g00001.1, Rsa1.0_03925.1_g00001.1, Rsa1.0_03940.1_g00002.1, Rsa1.0_03948.1_g00001.1, Rsa1.0_03950.1_g00001.1, Rsa1.0_03953.1_g00003.1, Rsa1.0_03955.1_g00003.1, Rsa1.0_03956.1_g00006.1, Rsa1.0_03962.1_g00003.1, Rsa1.0_03968.1_g00005.1, Rsa1.0_03976.1_g00002.1, Rsa1.0_03977.1_g00001.1, Rsa1.0_03984.1_g00002.1, Rsa1.0_03984.1_g00003.1,
Rsa1.0_03996.1_g00002.1, Rsa1.0_04005.1_g00005.1, Rsa1.0_04010.1_g00001.1, Rsa1.0_04013.1_g00003.1, Rsa1.0_04027.1_g00002.1, Rsa1.0_04027.1_g00003.1, Rsa1.0_04057.1_g00002.1, Rsa1.0_04057.1_g00003.1, Rsa1.0_04062.1_g00004.1, Rsa1.0_04066.1_g00006.1, Rsa1.0_04079.1_g00005.1, Rsa1.0_04081.1_g00003.1, Rsa1.0_04097.1_g00002.1, Rsa1.0_04101.1_g00001.1, Rsa1.0_04107.1_g00001.1, Rsa1.0_04110.1_g00003.1, Rsa1.0_04112.1_g00001.1, Rsa1.0_04140.1_g00002.1, Rsa1.0_04142.1_g00006.1, Rsa1.0_04152.1_g00001.1, Rsa1.0_04178.1_g00004.1, Rsa1.0_04184.1_g00003.1, Rsa1.0_04202.1_g00005.1, Rsa1.0_04203.1_g00006.1, Rsa1.0_04211.1_g00003.1,
Rsa1.0_04218.1_g00007.1, Rsa1.0_04218.1_g00008.1, Rsa1.0_04220.1_g00002.1, Rsa1.0_04238.1_g00003.1, Rsa1.0_04242.1_g00002.1, Rsa1.0_04248.1_g00003.1, Rsa1.0_04249.1_g00002.1, Rsa1.0_04249.1_g00003.1, Rsa1.0_04265.1_g00004.1, Rsa1.0_04266.1_g00001.1, Rsa1.0_04266.1_g00002.1, Rsa1.0_04286.1_g00002.1, Rsa1.0_04288.1_g00005.1, Rsa1.0_04296.1_g00005.1, Rsa1.0_04310.1_g00004.1, Rsa1.0_04314.1_g00001.1, Rsa1.0_04319.1_g00003.1, Rsa1.0_04358.1_g00002.1, Rsa1.0_04369.1_g00004.1, Rsa1.0_04375.1_g00003.1, Rsa1.0_04379.1_g00004.1, Rsa1.0_04385.1_g00001.1, Rsa1.0_04399.1_g00003.1, Rsa1.0_04405.1_g00003.1, Rsa1.0_04422.1_g00003.1,
Rsa1.0_04422.1_g00004.1, Rsa1.0_04428.1_g00005.1, Rsa1.0_04444.1_g00002.1, Rsa1.0_04470.1_g00001.1, Rsa1.0_04470.1_g00002.1, Rsa1.0_04552.1_g00001.1, Rsa1.0_04561.1_g00001.1, Rsa1.0_04563.1_g00004.1, Rsa1.0_04573.1_g00004.1, Rsa1.0_04580.1_g00001.1, Rsa1.0_04651.1_g00002.1, Rsa1.0_04662.1_g00001.1, Rsa1.0_04691.1_g00001.1, Rsa1.0_04700.1_g00002.1, Rsa1.0_04714.1_g00001.1, Rsa1.0_04776.1_g00003.1, Rsa1.0_04827.1_g00002.1, Rsa1.0_04833.1_g00005.1, Rsa1.0_04848.1_g00001.1, Rsa1.0_04849.1_g00004.1, Rsa1.0_04852.1_g00005.1, Rsa1.0_04852.1_g00006.1, Rsa1.0_04855.1_g00003.1, Rsa1.0_04859.1_g00002.1, Rsa1.0_04859.1_g00003.1,
Rsa1.0_04862.1_g00001.1, Rsa1.0_04894.1_g00003.1, Rsa1.0_04894.1_g00004.1, Rsa1.0_04941.1_g00003.1, Rsa1.0_04944.1_g00001.1, Rsa1.0_04973.1_g00003.1, Rsa1.0_04975.1_g00001.1, Rsa1.0_04983.1_g00001.1, Rsa1.0_04991.1_g00001.1, Rsa1.0_05004.1_g00004.1, Rsa1.0_05007.1_g00002.1, Rsa1.0_05015.1_g00001.1, Rsa1.0_05043.1_g00002.1, Rsa1.0_05047.1_g00003.1, Rsa1.0_05051.1_g00002.1, Rsa1.0_05070.1_g00001.1, Rsa1.0_05081.1_g00002.1, Rsa1.0_05081.1_g00003.1, Rsa1.0_05106.1_g00002.1, Rsa1.0_05108.1_g00002.1, Rsa1.0_05130.1_g00006.1, Rsa1.0_05134.1_g00004.1, Rsa1.0_05217.1_g00001.1, Rsa1.0_05217.1_g00002.1, Rsa1.0_05217.1_g00003.1,
Rsa1.0_05217.1_g00007.1, Rsa1.0_05230.1_g00001.1, Rsa1.0_05235.1_g00001.1, Rsa1.0_05354.1_g00001.1, Rsa1.0_05367.1_g00003.1, Rsa1.0_05383.1_g00003.1, Rsa1.0_05410.1_g00002.1, Rsa1.0_05421.1_g00002.1, Rsa1.0_05442.1_g00001.1, Rsa1.0_05449.1_g00002.1, Rsa1.0_05544.1_g00004.1, Rsa1.0_05545.1_g00002.1, Rsa1.0_05572.1_g00003.1, Rsa1.0_05586.1_g00003.1, Rsa1.0_05614.1_g00001.1, Rsa1.0_05665.1_g00002.1, Rsa1.0_05669.1_g00001.1, Rsa1.0_05669.1_g00003.1, Rsa1.0_05692.1_g00004.1, Rsa1.0_05726.1_g00002.1, Rsa1.0_05735.1_g00001.1, Rsa1.0_05739.1_g00001.1, Rsa1.0_05748.1_g00002.1, Rsa1.0_05785.1_g00001.1, Rsa1.0_05797.1_g00001.1,
Rsa1.0_05804.1_g00003.1, Rsa1.0_05836.1_g00002.1, Rsa1.0_05864.1_g00001.1, Rsa1.0_05864.1_g00003.1, Rsa1.0_05884.1_g00002.1, Rsa1.0_05884.1_g00003.1, Rsa1.0_05885.1_g00002.1, Rsa1.0_05906.1_g00004.1, Rsa1.0_05910.1_g00002.1, Rsa1.0_05942.1_g00004.1, Rsa1.0_05955.1_g00003.1, Rsa1.0_05979.1_g00002.1, Rsa1.0_05984.1_g00004.1, Rsa1.0_06009.1_g00002.1, Rsa1.0_06019.1_g00001.1, Rsa1.0_06021.1_g00001.1, Rsa1.0_06034.1_g00001.1, Rsa1.0_06049.1_g00002.1, Rsa1.0_06088.1_g00001.1, Rsa1.0_06113.1_g00002.1, Rsa1.0_06168.1_g00003.1, Rsa1.0_06190.1_g00001.1, Rsa1.0_06303.1_g00004.1, Rsa1.0_06368.1_g00001.1, Rsa1.0_06386.1_g00001.1,
Rsa1.0_06389.1_g00001.1, Rsa1.0_06408.1_g00002.1, Rsa1.0_06439.1_g00002.1, Rsa1.0_06485.1_g00002.1, Rsa1.0_06488.1_g00005.1, Rsa1.0_06509.1_g00001.1, Rsa1.0_06513.1_g00001.1, Rsa1.0_06522.1_g00002.1, Rsa1.0_06537.1_g00001.1, Rsa1.0_06541.1_g00001.1, Rsa1.0_06545.1_g00003.1, Rsa1.0_06547.1_g00002.1, Rsa1.0_06549.1_g00001.1, Rsa1.0_06566.1_g00003.1, Rsa1.0_06599.1_g00001.1, Rsa1.0_06604.1_g00003.1, Rsa1.0_06648.1_g00001.1, Rsa1.0_06699.1_g00001.1, Rsa1.0_06710.1_g00001.1, Rsa1.0_06721.1_g00001.1, Rsa1.0_06737.1_g00002.1, Rsa1.0_06803.1_g00002.1, Rsa1.0_06803.1_g00003.1, Rsa1.0_06807.1_g00001.1, Rsa1.0_06807.1_g00002.1,
Rsa1.0_06865.1_g00002.1, Rsa1.0_06924.1_g00002.1, Rsa1.0_06940.1_g00002.1, Rsa1.0_06952.1_g00001.1, Rsa1.0_07008.1_g00001.1, Rsa1.0_07010.1_g00002.1, Rsa1.0_07996.1_g00003.1, Rsa1.0_07996.1_g00004.1
